Fatty acid synthesis in Paeniclostridium sordellii UMC4404
Subsystem of AGORA2 Paeniclostridium sordellii UMC4404, a genome-scale metabolic model of Paeniclostridium sordellii UMC4404, version 2.01. It holds 81 reactions and 8 genes.
Reactions are grouped by the subsystem they have in other AGORA2 strains.

1. 3-oxoacyl-[acyl-carrier-protein] synthase (n-C10:0), EC 2.3.1.41
   H+ + Malonyl-[acyl-carrier protein] + Octanoyl-ACP (n-C8:0ACP) => 3-Oxodecanoyl-[acyl-carrier protein] + acyl carrier protein + CO2  (cytoplasm)
   Genes: Paeniclostridium_sordellii_UMC4404__.RAST.CDS.2334 and Paeniclostridium_sordellii_UMC4404__.RAST.CDS.2339

2. 3-oxoacyl-[acyl-carrier-protein] reductase (n-C10:0), EC 1.1.1.100
   3-Oxodecanoyl-[acyl-carrier protein] + H+ + NADPH <=> (R)-3-Hydroxydecanoyl-[acyl-carrier protein] + NADP+  (cytoplasm)
   Genes: Paeniclostridium_sordellii_UMC4404__.RAST.CDS.2337 or Paeniclostridium_sordellii_UMC4404__.RAST.CDS.1920 or Paeniclostridium_sordellii_UMC4404__.RAST.CDS.673 or Paeniclostridium_sordellii_UMC4404__.RAST.CDS.1779 or Paeniclostridium_sordellii_UMC4404__.RAST.CDS.1852 or Paeniclostridium_sordellii_UMC4404__.RAST.CDS.1736

3. 10-methyl-undecanoyl-ACPmalonyl-[acyl-carrier-protein] C-acyltransferase (decarboxylating), EC 2.3.1.41
   10-methyl-undecanoyl-ACP + H+ + Malonyl-[acyl-carrier protein] => 12-methyl-3-oxo-tridecanoyl-ACP + acyl carrier protein + CO2  (cytoplasm)
   Genes: Paeniclostridium_sordellii_UMC4404__.RAST.CDS.2339 and Paeniclostridium_sordellii_UMC4404__.RAST.CDS.2334

4. 12-methyl-3-oxo-tridecanoyl-ACPNADP+ oxidoreductase, EC 1.1.1.100
   12-methyl-3-oxo-tridecanoyl-ACP + H+ + NADPH <=> 12-methyl-3-hydroxy-tridecanoyl-ACP + NADP+  (cytoplasm)
   Genes: Paeniclostridium_sordellii_UMC4404__.RAST.CDS.1736 or Paeniclostridium_sordellii_UMC4404__.RAST.CDS.2337 or Paeniclostridium_sordellii_UMC4404__.RAST.CDS.1920 or Paeniclostridium_sordellii_UMC4404__.RAST.CDS.1779 or Paeniclostridium_sordellii_UMC4404__.RAST.CDS.673 or Paeniclostridium_sordellii_UMC4404__.RAST.CDS.1852

5. 3-oxoacyl-[acyl-carrier-protein] synthase (n-C12:0), EC 2.3.1.41
   Decanoyl-ACP (n-C10:0ACP) + H+ + Malonyl-[acyl-carrier protein] => 3-Oxododecanoyl-[acyl-carrier protein] + acyl carrier protein + CO2  (cytoplasm)
   Genes: Paeniclostridium_sordellii_UMC4404__.RAST.CDS.2334 and Paeniclostridium_sordellii_UMC4404__.RAST.CDS.2339

6. 3-oxoacyl-[acyl-carrier-protein] reductase (n-C12:0), EC 1.1.1.100
   3-Oxododecanoyl-[acyl-carrier protein] + H+ + NADPH <=> (R)-3-Hydroxydodecanoyl-[acyl-carrier protein] + NADP+  (cytoplasm)
   Genes: Paeniclostridium_sordellii_UMC4404__.RAST.CDS.1736 or Paeniclostridium_sordellii_UMC4404__.RAST.CDS.1852 or Paeniclostridium_sordellii_UMC4404__.RAST.CDS.1920 or Paeniclostridium_sordellii_UMC4404__.RAST.CDS.2337 or Paeniclostridium_sordellii_UMC4404__.RAST.CDS.673 or Paeniclostridium_sordellii_UMC4404__.RAST.CDS.1779

7. 12-methyl-tridecanoyl-ACPmalonyl-[acyl-carrier-protein] C-acyltransferase (decarboxylating), EC 2.3.1.41
   12-methyl-tridecanoyl-ACP + H+ + Malonyl-[acyl-carrier protein] => 14-methyl-3-oxo-pentadecanoyl-ACP + acyl carrier protein + CO2  (cytoplasm)
   Genes: Paeniclostridium_sordellii_UMC4404__.RAST.CDS.2334 and Paeniclostridium_sordellii_UMC4404__.RAST.CDS.2339

8. 14-methyl-3-oxo-pentadecanoyl-ACPNADP+ oxidoreductase, EC 1.1.1.100
   14-methyl-3-oxo-pentadecanoyl-ACP + H+ + NADPH <=> 14-methyl-3-hydroxy-pentadecanoyl-ACP + NADP+  (cytoplasm)
   Genes: Paeniclostridium_sordellii_UMC4404__.RAST.CDS.1736 or Paeniclostridium_sordellii_UMC4404__.RAST.CDS.1852 or Paeniclostridium_sordellii_UMC4404__.RAST.CDS.2337 or Paeniclostridium_sordellii_UMC4404__.RAST.CDS.1779 or Paeniclostridium_sordellii_UMC4404__.RAST.CDS.1920 or Paeniclostridium_sordellii_UMC4404__.RAST.CDS.673

9. 3-oxoacyl-[acyl-carrier-protein] synthase (n-C14:0), EC 2.3.1.41
   Dodecanoyl-ACP (n-C12:0ACP) + H+ + Malonyl-[acyl-carrier protein] => 3-Oxotetradecanoyl-[acyl-carrier protein] + acyl carrier protein + CO2  (cytoplasm)
   Genes: Paeniclostridium_sordellii_UMC4404__.RAST.CDS.2339 and Paeniclostridium_sordellii_UMC4404__.RAST.CDS.2334

10. 3-oxoacyl-[acyl-carrier-protein] reductase (n-C14:0), EC 1.1.1.100
   3-Oxotetradecanoyl-[acyl-carrier protein] + H+ + NADPH <=> (R)-3-Hydroxytetradecanoyl-[acyl-carrier protein] + NADP+  (cytoplasm)
   Genes: Paeniclostridium_sordellii_UMC4404__.RAST.CDS.1852 or Paeniclostridium_sordellii_UMC4404__.RAST.CDS.2337 or Paeniclostridium_sordellii_UMC4404__.RAST.CDS.1920 or Paeniclostridium_sordellii_UMC4404__.RAST.CDS.1779 or Paeniclostridium_sordellii_UMC4404__.RAST.CDS.673 or Paeniclostridium_sordellii_UMC4404__.RAST.CDS.1736

11. 3-oxoacyl-[acyl-carrier-protein] synthase (n-C16:0), EC 2.3.1.41
   H+ + Malonyl-[acyl-carrier protein] + Myristoyl-ACP (n-C14:0ACP) => 3-Oxohexadecanoyl-[acyl-carrier protein] + acyl carrier protein + CO2  (cytoplasm)
   Genes: Paeniclostridium_sordellii_UMC4404__.RAST.CDS.2334 and Paeniclostridium_sordellii_UMC4404__.RAST.CDS.2339

12. 3-oxoacyl-[acyl-carrier-protein] reductase (n-C16:0), EC 1.1.1.100
   3-Oxohexadecanoyl-[acyl-carrier protein] + H+ + NADPH <=> R-3-hydroxypalmitoyl-[acyl-carrier protein] + NADP+  (cytoplasm)
   Genes: Paeniclostridium_sordellii_UMC4404__.RAST.CDS.1920 or Paeniclostridium_sordellii_UMC4404__.RAST.CDS.2337 or Paeniclostridium_sordellii_UMC4404__.RAST.CDS.673 or Paeniclostridium_sordellii_UMC4404__.RAST.CDS.1779 or Paeniclostridium_sordellii_UMC4404__.RAST.CDS.1852 or Paeniclostridium_sordellii_UMC4404__.RAST.CDS.1736

13. 3-oxoacyl-[acyl-carrier-protein] synthase (n-C18:0), EC 2.3.1.41
   H+ + Malonyl-[acyl-carrier protein] + Palmitoyl-ACP (n-C16:0ACP) => 3-Oxooctadecanoyl-[acyl-carrier protein] + acyl carrier protein + CO2  (cytoplasm)
   Genes: Paeniclostridium_sordellii_UMC4404__.RAST.CDS.2339 and Paeniclostridium_sordellii_UMC4404__.RAST.CDS.2334

14. 3-oxoacyl-[acyl-carrier-protein] reductase (n-C18:0), EC 1.1.1.100
   3-Oxooctadecanoyl-[acyl-carrier protein] + H+ + NADPH <=> (R)-3-Hydroxyoctadecanoyl-[acyl-carrier protein] + NADP+  (cytoplasm)
   Genes: Paeniclostridium_sordellii_UMC4404__.RAST.CDS.1736 or Paeniclostridium_sordellii_UMC4404__.RAST.CDS.1852 or Paeniclostridium_sordellii_UMC4404__.RAST.CDS.673 or Paeniclostridium_sordellii_UMC4404__.RAST.CDS.2337 or Paeniclostridium_sordellii_UMC4404__.RAST.CDS.1920 or Paeniclostridium_sordellii_UMC4404__.RAST.CDS.1779

15. 2-methylpropionyl-ACPmalonyl-[acyl-carrier-protein] C-acyltransferase (decarboxylating), EC 2.3.1.41
   2-methylpropionyl-ACP,isobutyryl-ACP + H+ + Malonyl-[acyl-carrier protein] => 4-methyl-3-oxo-pentanoyl-ACP + acyl carrier protein + CO2  (cytoplasm)
   Genes: Paeniclostridium_sordellii_UMC4404__.RAST.CDS.2339 and Paeniclostridium_sordellii_UMC4404__.RAST.CDS.2334

16. 4-methyl-3-oxo-pentanoyl-ACPNADP+ oxidoreductase, EC 1.1.1.100
   4-methyl-3-oxo-pentanoyl-ACP + H+ + NADPH <=> 4-methyl-3-hydroxy-pentanoyl-ACP + NADP+  (cytoplasm)
   Genes: Paeniclostridium_sordellii_UMC4404__.RAST.CDS.1852 or Paeniclostridium_sordellii_UMC4404__.RAST.CDS.2337 or Paeniclostridium_sordellii_UMC4404__.RAST.CDS.673 or Paeniclostridium_sordellii_UMC4404__.RAST.CDS.1920 or Paeniclostridium_sordellii_UMC4404__.RAST.CDS.1779 or Paeniclostridium_sordellii_UMC4404__.RAST.CDS.1736

17. 3-methylbutanoyl-ACPmalonyl-[acyl-carrier-protein] C-acyltransferase (decarboxylating), EC 2.3.1.41
   3-methylbutanoyl-ACP,isovaleryl-ACP + H+ + Malonyl-[acyl-carrier protein] => 5-methyl-3-oxo-hexanoyl-ACP + acyl carrier protein + CO2  (cytoplasm)
   Genes: Paeniclostridium_sordellii_UMC4404__.RAST.CDS.2339 and Paeniclostridium_sordellii_UMC4404__.RAST.CDS.2334

18. 5-methyl-3-oxo-hexanoyl-ACPNADP+ oxidoreductase, EC 1.1.1.100
   5-methyl-3-oxo-hexanoyl-ACP + H+ + NADPH <=> 5-methyl-3-hydroxy-hexanoyl-ACP + NADP+  (cytoplasm)
   Genes: Paeniclostridium_sordellii_UMC4404__.RAST.CDS.1736 or Paeniclostridium_sordellii_UMC4404__.RAST.CDS.2337 or Paeniclostridium_sordellii_UMC4404__.RAST.CDS.1920 or Paeniclostridium_sordellii_UMC4404__.RAST.CDS.1779 or Paeniclostridium_sordellii_UMC4404__.RAST.CDS.673 or Paeniclostridium_sordellii_UMC4404__.RAST.CDS.1852

19. 5-methyl-3-hydroxy-hexanoyl-ACP hydro-lyase, EC 4.2.1.59
   5-methyl-3-hydroxy-hexanoyl-ACP => 5-methyl-trans-hex-2-enoyl-ACP + H2O  (cytoplasm)

20. 5mthex2eACP[c][e]:nad[c]P+ oxidoreductase (A-specific), EC 1.3.1.10
   5-methyl-trans-hex-2-enoyl-ACP + H+ + NADPH => 5-methyl-hexanoyl-ACP + NADP+  (cytoplasm)

21. 5-methyl-hexanoyl-ACPmalonyl-[acyl-carrier-protein] C-acyltransferase (decarboxylating), EC 2.3.1.41
   5-methyl-hexanoyl-ACP + H+ + Malonyl-[acyl-carrier protein] => 7-methyl-3-oxo-octanoyl-ACP + acyl carrier protein + CO2  (cytoplasm)
   Genes: Paeniclostridium_sordellii_UMC4404__.RAST.CDS.2339 and Paeniclostridium_sordellii_UMC4404__.RAST.CDS.2334

22. 7-methyl-3-oxo-octanoyl-ACPNADP+ oxidoreductase, EC 1.1.1.100
   7-methyl-3-oxo-octanoyl-ACP + H+ + NADPH <=> 7-methyl-3-hydroxy-octanoyl-ACP + NADP+  (cytoplasm)
   Genes: Paeniclostridium_sordellii_UMC4404__.RAST.CDS.1852 or Paeniclostridium_sordellii_UMC4404__.RAST.CDS.2337 or Paeniclostridium_sordellii_UMC4404__.RAST.CDS.673 or Paeniclostridium_sordellii_UMC4404__.RAST.CDS.1920 or Paeniclostridium_sordellii_UMC4404__.RAST.CDS.1779 or Paeniclostridium_sordellii_UMC4404__.RAST.CDS.1736

23. 7-methyl-3-hydroxy-octanoyl-ACP hydro-lyase, EC 4.2.1.59
   7-methyl-3-hydroxy-octanoyl-ACP => 7-methyl-trans-oct-2-enoyl-ACP + H2O  (cytoplasm)

24. 7mtoct2eACP[c][e]:nad[c]P+ oxidoreductase (A-specific), EC 1.3.1.10
   7-methyl-trans-oct-2-enoyl-ACP + H+ + NADPH => 7-methyl-octanoyl-ACP + NADP+  (cytoplasm)

25. 7-methyl-octanoyl-ACPmalonyl-[acyl-carrier-protein] C-acyltransferase (decarboxylating), EC 2.3.1.41
   7-methyl-octanoyl-ACP + H+ + Malonyl-[acyl-carrier protein] => 9-methyl-3-oxo-decanoyl-ACP + acyl carrier protein + CO2  (cytoplasm)
   Genes: Paeniclostridium_sordellii_UMC4404__.RAST.CDS.2339 and Paeniclostridium_sordellii_UMC4404__.RAST.CDS.2334

26. 9-methyl-3-oxo-decanoyl-ACPNADP+ oxidoreductase, EC 1.1.1.100
   9-methyl-3-oxo-decanoyl-ACP + H+ + NADPH <=> 9-methyl-3-hydroxy-decanoyl-ACP + NADP+  (cytoplasm)
   Genes: Paeniclostridium_sordellii_UMC4404__.RAST.CDS.2337 or Paeniclostridium_sordellii_UMC4404__.RAST.CDS.1920 or Paeniclostridium_sordellii_UMC4404__.RAST.CDS.673 or Paeniclostridium_sordellii_UMC4404__.RAST.CDS.1779 or Paeniclostridium_sordellii_UMC4404__.RAST.CDS.1852 or Paeniclostridium_sordellii_UMC4404__.RAST.CDS.1736

27. 9-methyl-3-hydroxy-decanoyl-ACP hydro-lyase, EC 4.2.1.59
   9-methyl-3-hydroxy-decanoyl-ACP => 9-methyl-trans-dec-2-enoyl-ACP + H2O  (cytoplasm)

28. 9mtdec2eACP[c][e]:nad[c]P+ oxidoreductase (A-specific, EC 1.3.1.10
   9-methyl-trans-dec-2-enoyl-ACP + H+ + NADPH => 9-methyl-decanoyl-ACP + NADP+  (cytoplasm)

29. 9-methyl-decanoyl-ACPmalonyl-[acyl-carrier-protein] C-acyltransferase (decarboxylating), EC 2.3.1.41
   9-methyl-decanoyl-ACP + H+ + Malonyl-[acyl-carrier protein] => 11-methyl-3-oxo-dodecanoyl-ACP + acyl carrier protein + CO2  (cytoplasm)
   Genes: Paeniclostridium_sordellii_UMC4404__.RAST.CDS.2339 and Paeniclostridium_sordellii_UMC4404__.RAST.CDS.2334

30. 11-methyl-3-oxo-dodecanoyl-ACPNADP+ oxidoreductase, EC 1.1.1.100
   11-methyl-3-oxo-dodecanoyl-ACP + H+ + NADPH <=> 11-methyl-3-hydroxy-dodecanoyl-ACP + NADP+  (cytoplasm)
   Genes: Paeniclostridium_sordellii_UMC4404__.RAST.CDS.1736 or Paeniclostridium_sordellii_UMC4404__.RAST.CDS.1852 or Paeniclostridium_sordellii_UMC4404__.RAST.CDS.673 or Paeniclostridium_sordellii_UMC4404__.RAST.CDS.2337 or Paeniclostridium_sordellii_UMC4404__.RAST.CDS.1920 or Paeniclostridium_sordellii_UMC4404__.RAST.CDS.1779

31. 11-methyl-3-hydroxy-dodecanoyl-ACP hydro-lyase, EC 4.2.1.59
   11-methyl-3-hydroxy-dodecanoyl-ACP => 11-methyl-trans-dodec-2-enoyl-ACP + H2O  (cytoplasm)

32. 11mtddec2eACP[c][e]:nad[c]P+ oxidoreductase (A-specific), EC 1.3.1.10
   11-methyl-trans-dodec-2-enoyl-ACP + H+ + NADPH => 11-methyl-dodecanoyl-ACP + NADP+  (cytoplasm)

33. 11-methyl-dodecanoyl-ACPmalonyl-[acyl-carrier-protein] C-acyltransferase (decarboxylating), EC 2.3.1.41
   11-methyl-dodecanoyl-ACP + H+ + Malonyl-[acyl-carrier protein] => 13-methyl-3-oxo-tetra-decanoyl-ACP + acyl carrier protein + CO2  (cytoplasm)
   Genes: Paeniclostridium_sordellii_UMC4404__.RAST.CDS.2339 and Paeniclostridium_sordellii_UMC4404__.RAST.CDS.2334

34. 13-methyl-3-oxo-tetra-decanoyl-ACPNADP+ oxidoreductase, EC 1.1.1.100
   13-methyl-3-oxo-tetra-decanoyl-ACP + H+ + NADPH <=> 13-methyl-3-hydroxy-tetra-decanoyl-ACP + NADP+  (cytoplasm)
   Genes: Paeniclostridium_sordellii_UMC4404__.RAST.CDS.1736 or Paeniclostridium_sordellii_UMC4404__.RAST.CDS.1779 or Paeniclostridium_sordellii_UMC4404__.RAST.CDS.2337 or Paeniclostridium_sordellii_UMC4404__.RAST.CDS.1920 or Paeniclostridium_sordellii_UMC4404__.RAST.CDS.673 or Paeniclostridium_sordellii_UMC4404__.RAST.CDS.1852

35. 13-methyl-3-hydroxy-tetra-decanoyl-ACP hydro-lyase, EC 4.2.1.59
   13-methyl-3-hydroxy-tetra-decanoyl-ACP => 13-methyl-trans-tetra-dec-2-enoyl-ACP + H2O  (cytoplasm)

36. 13-methyl-trans-tetra-dec-2-enoyl-ACPNAD+ oxidoreductase (A-specific), EC 1.3.1.9
   13-methyl-trans-tetra-dec-2-enoyl-ACP + H+ + NADH => 13-methyl-tetra-decanoyl-ACP + NAD+  (cytoplasm)

37. 13-methyl-tetra-decanoyl-ACPmalonyl-[acyl-carrier-protein] C-acyltransferase (decarboxylating), EC 2.3.1.41
   13-methyl-tetra-decanoyl-ACP + H+ + Malonyl-[acyl-carrier protein] => 15-methyl-3-oxo-hexa-decanoyl-ACP + acyl carrier protein + CO2  (cytoplasm)
   Genes: Paeniclostridium_sordellii_UMC4404__.RAST.CDS.2339 and Paeniclostridium_sordellii_UMC4404__.RAST.CDS.2334

38. 15-methyl-3-oxo-hexa-decanoyl-ACPNADP+ oxidoreductase, EC 1.1.1.100
   15-methyl-3-oxo-hexa-decanoyl-ACP + H+ + NADPH <=> 15-methyl-3-hydroxy-hexa-decanoyl-ACP + NADP+  (cytoplasm)
   Genes: Paeniclostridium_sordellii_UMC4404__.RAST.CDS.1736 or Paeniclostridium_sordellii_UMC4404__.RAST.CDS.2337 or Paeniclostridium_sordellii_UMC4404__.RAST.CDS.1920 or Paeniclostridium_sordellii_UMC4404__.RAST.CDS.673 or Paeniclostridium_sordellii_UMC4404__.RAST.CDS.1779 or Paeniclostridium_sordellii_UMC4404__.RAST.CDS.1852

39. 15-methyl-3-hydroxy-hexa-decanoyl-ACP hydro-lyase, EC 4.2.1.59
   15-methyl-3-hydroxy-hexa-decanoyl-ACP => 15-methyl-trans-hexa-dec-2-enoyl-ACP + H2O  (cytoplasm)

40. 15mtpalm2eACP[c][e]:nad[c]P+ oxidoreductase (A-specific), EC 1.3.1.10
   15-methyl-trans-hexa-dec-2-enoyl-ACP + H+ + NADPH => 15-methyl-hexa-decanoyl-ACP + NADP+  (cytoplasm)

41. 4-methyl-3-oxo-hexanoyl-ACPmalonyl-[acyl-carrier-protein] C-acyltransferase (decarboxylating), EC 2.3.1.41
   2-methylbutanoyl-ACP,2-methylbutyryl-ACP + H+ + Malonyl-[acyl-carrier protein] => 4-methyl-3-oxo-hexanoyl-ACP + acyl carrier protein + CO2  (cytoplasm)
   Genes: Paeniclostridium_sordellii_UMC4404__.RAST.CDS.2339 and Paeniclostridium_sordellii_UMC4404__.RAST.CDS.2334

42. 4-methyl-3-oxo-hexanoyl-ACPNADP+ oxidoreductase, EC 1.1.1.100
   4-methyl-3-oxo-hexanoyl-ACP + H+ + NADPH <=> 4-methyl-3-hydroxy-hexanoyl-ACP + NADP+  (cytoplasm)
   Genes: Paeniclostridium_sordellii_UMC4404__.RAST.CDS.1852 or Paeniclostridium_sordellii_UMC4404__.RAST.CDS.1920 or Paeniclostridium_sordellii_UMC4404__.RAST.CDS.2337 or Paeniclostridium_sordellii_UMC4404__.RAST.CDS.673 or Paeniclostridium_sordellii_UMC4404__.RAST.CDS.1779 or Paeniclostridium_sordellii_UMC4404__.RAST.CDS.1736

43. 4-methyl-3-hydroxy-hexanoyl-ACP hydro-lyase, EC 4.2.1.59
   4-methyl-3-hydroxy-hexanoyl-ACP => 4-methyl-trans-hex-2-enoyl-ACP + H2O  (cytoplasm)

44. 4mthex2eACP[c][e]:nad[c]P+ oxidoreductase (A-specific), EC 1.3.1.10
   4-methyl-trans-hex-2-enoyl-ACP + H+ + NADPH => 4-methyl-hexanoyl-ACP + NADP+  (cytoplasm)

45. 4-methyl-hexanoyl-ACPmalonyl-[acyl-carrier-protein] C-acyltransferase (decarboxylating), EC 2.3.1.41
   4-methyl-hexanoyl-ACP + H+ + Malonyl-[acyl-carrier protein] => 6-methyl-3-oxo-octanoyl-ACP + acyl carrier protein + CO2  (cytoplasm)
   Genes: Paeniclostridium_sordellii_UMC4404__.RAST.CDS.2339 and Paeniclostridium_sordellii_UMC4404__.RAST.CDS.2334

46. 6-methyl-3-oxo-octanoyl-ACPNADP+ oxidoreductase, EC 1.1.1.100
   6-methyl-3-oxo-octanoyl-ACP + H+ + NADPH <=> 6-methyl-3-hydroxy-octanoyl-ACP + NADP+  (cytoplasm)
   Genes: Paeniclostridium_sordellii_UMC4404__.RAST.CDS.1736 or Paeniclostridium_sordellii_UMC4404__.RAST.CDS.1920 or Paeniclostridium_sordellii_UMC4404__.RAST.CDS.2337 or Paeniclostridium_sordellii_UMC4404__.RAST.CDS.673 or Paeniclostridium_sordellii_UMC4404__.RAST.CDS.1779 or Paeniclostridium_sordellii_UMC4404__.RAST.CDS.1852

47. 6-methyl-3-hydroxy-octanoyl-ACP hydro-lyase, EC 4.2.1.59
   6-methyl-3-hydroxy-octanoyl-ACP => 6-methyl-trans-oct-2-enoyl-ACP + H2O  (cytoplasm)

48. 6-methyl-trans-oct-2-enoyl-ACPNAD+ oxidoreductase (A-specific), EC 1.3.1.9
   6-methyl-trans-oct-2-enoyl-ACP + H+ + NADH => 6-methyl-octanoyl-ACP + NAD+  (cytoplasm)

49. 6-methyl-octanoyl-ACPmalonyl-[acyl-carrier-protein] C-acyltransferase (decarboxylating), EC 2.3.1.41
   6-methyl-octanoyl-ACP + H+ + Malonyl-[acyl-carrier protein] => 8-methyl-3-oxo-decanoyl-ACP + acyl carrier protein + CO2  (cytoplasm)
   Genes: Paeniclostridium_sordellii_UMC4404__.RAST.CDS.2339 and Paeniclostridium_sordellii_UMC4404__.RAST.CDS.2334

50. 8-methyl-3-oxo-decanoyl-ACPNADP+ oxidoreductase, EC 1.1.1.100
   8-methyl-3-oxo-decanoyl-ACP + H+ + NADPH <=> 8-methyl-3-hydroxy-decanoyl-ACP + NADP+  (cytoplasm)
   Genes: Paeniclostridium_sordellii_UMC4404__.RAST.CDS.1852 or Paeniclostridium_sordellii_UMC4404__.RAST.CDS.2337 or Paeniclostridium_sordellii_UMC4404__.RAST.CDS.1920 or Paeniclostridium_sordellii_UMC4404__.RAST.CDS.1779 or Paeniclostridium_sordellii_UMC4404__.RAST.CDS.673 or Paeniclostridium_sordellii_UMC4404__.RAST.CDS.1736

51. 8-methyl-3-hydroxy-decanoyl-ACP hydro-lyase, EC 4.2.1.59
   8-methyl-3-hydroxy-decanoyl-ACP => 8-methyl-trans-dec-2-enoyl-ACP + H2O  (cytoplasm)

52. 8-methyl-trans-dec-2-enoyl-ACPNAD+ oxidoreductase (A-specific), EC 1.3.1.9
   8-methyl-trans-dec-2-enoyl-ACP + H+ + NADH => 8-methyl-decanoyl-ACP + NAD+  (cytoplasm)

53. 8-methyl-decanoyl-ACPmalonyl-[acyl-carrier-protein] C-acyltransferase (decarboxylating), EC 2.3.1.41
   8-methyl-decanoyl-ACP + H+ + Malonyl-[acyl-carrier protein] => 10-methyl-3-oxo-dodecanoyl-ACP + acyl carrier protein + CO2  (cytoplasm)
   Genes: Paeniclostridium_sordellii_UMC4404__.RAST.CDS.2334 and Paeniclostridium_sordellii_UMC4404__.RAST.CDS.2339

54. 10-methyl-3-oxo-dodecanoyl-ACPNADP+ oxidoreductase, EC 1.1.1.100
   10-methyl-3-oxo-dodecanoyl-ACP + H+ + NADPH <=> 10-methyl-3-hydroxy-dodecanoyl-ACP + NADP+  (cytoplasm)
   Genes: Paeniclostridium_sordellii_UMC4404__.RAST.CDS.1736 or Paeniclostridium_sordellii_UMC4404__.RAST.CDS.2337 or Paeniclostridium_sordellii_UMC4404__.RAST.CDS.673 or Paeniclostridium_sordellii_UMC4404__.RAST.CDS.1920 or Paeniclostridium_sordellii_UMC4404__.RAST.CDS.1779 or Paeniclostridium_sordellii_UMC4404__.RAST.CDS.1852

55. 10-methyl-3-hydroxy-dodecanoyl-ACP hydro-lyase, EC 4.2.1.59
   10-methyl-3-hydroxy-dodecanoyl-ACP => 10-methyl-trans-dodec-2-enoyl-ACP + H2O  (cytoplasm)

56. 10mtddec2eACP[c][e]:nad[c]P+ oxidoreductase (A-specific), EC 1.3.1.10
   10-methyl-trans-dodec-2-enoyl-ACP + H+ + NADPH => 10-methyl-dodecanoyl-ACP + NADP+  (cytoplasm)

57. 10-methyl-dodecanoyl-ACPmalonyl-[acyl-carrier-protein] C-acyltransferase (decarboxylating), EC 2.3.1.41
   10-methyl-dodecanoyl-ACP + H+ + Malonyl-[acyl-carrier protein] => 12-methyl-3-oxo-tetra-decanoyl-ACP + acyl carrier protein + CO2  (cytoplasm)
   Genes: Paeniclostridium_sordellii_UMC4404__.RAST.CDS.2339 and Paeniclostridium_sordellii_UMC4404__.RAST.CDS.2334

58. 12-methyl-3-oxo-tetra-decanoyl-ACPNADP+ oxidoreductase, EC 1.1.1.100
   12-methyl-3-oxo-tetra-decanoyl-ACP + H+ + NADPH <=> 12-methyl-3-hydroxy-tetra-decanoyl-ACP + NADP+  (cytoplasm)
   Genes: Paeniclostridium_sordellii_UMC4404__.RAST.CDS.1736 or Paeniclostridium_sordellii_UMC4404__.RAST.CDS.1852 or Paeniclostridium_sordellii_UMC4404__.RAST.CDS.1920 or Paeniclostridium_sordellii_UMC4404__.RAST.CDS.2337 or Paeniclostridium_sordellii_UMC4404__.RAST.CDS.673 or Paeniclostridium_sordellii_UMC4404__.RAST.CDS.1779

59. 12-methyl-3-hydroxy-tetra-decanoyl-ACP hydro-lyase, EC 4.2.1.59
   12-methyl-3-hydroxy-tetra-decanoyl-ACP => 12-methyl-trans-tetra-dec-2-enoyl-ACP + H2O  (cytoplasm)

60. 12-methyl-trans-tetra-dec-2-enoyl-ACPNAD+ oxidoreductase (A-specific), EC 1.3.1.9
   12-methyl-trans-tetra-dec-2-enoyl-ACP + H+ + NADH => 12-methyl-tetra-decanoyl-ACP + NAD+  (cytoplasm)

61. 12-methyl-tetra-decanoyl-ACPmalonyl-[acyl-carrier-protein] C-acyltransferase (decarboxylating), EC 2.3.1.41
   12-methyl-tetra-decanoyl-ACP + H+ + Malonyl-[acyl-carrier protein] => 14-methyl-3-oxo-hexa-decanoyl-ACP + acyl carrier protein + CO2  (cytoplasm)
   Genes: Paeniclostridium_sordellii_UMC4404__.RAST.CDS.2339 and Paeniclostridium_sordellii_UMC4404__.RAST.CDS.2334

62. 14-methyl-3-oxo-hexa-decanoyl-ACPNADP+ oxidoreductase, EC 1.1.1.100
   14-methyl-3-oxo-hexa-decanoyl-ACP + H+ + NADPH <=> 14-methyl-3-hydroxy-hexa-decanoyl-ACP + NADP+  (cytoplasm)
   Genes: Paeniclostridium_sordellii_UMC4404__.RAST.CDS.1852 or Paeniclostridium_sordellii_UMC4404__.RAST.CDS.2337 or Paeniclostridium_sordellii_UMC4404__.RAST.CDS.1920 or Paeniclostridium_sordellii_UMC4404__.RAST.CDS.673 or Paeniclostridium_sordellii_UMC4404__.RAST.CDS.1779 or Paeniclostridium_sordellii_UMC4404__.RAST.CDS.1736

63. 14-methyl-3-hydroxy-hexa-decanoyl-ACP hydro-lyase, EC 4.2.1.59
   14-methyl-3-hydroxy-hexa-decanoyl-ACP => 14-methyl-trans-hexa-dec-2-enoyl-ACP + H2O  (cytoplasm)

64. 14mtpalm2eACP[c][e]:nad[c]P+ oxidoreductase (A-specific), EC 1.3.1.10
   14-methyl-trans-hexa-dec-2-enoyl-ACP + H+ + NADPH => 14-methyl-hexa-decanoyl-ACP + NADP+  (cytoplasm)

65. 4-methyl-pentanoyl-ACPmalonyl-[acyl-carrier-protein] C-acyltransferase (decarboxylating), EC 2.3.1.41
   4-methyl-pentanoyl-ACP + H+ + Malonyl-[acyl-carrier protein] => 6-methyl-3-oxo-heptanoyl-ACP + acyl carrier protein + CO2  (cytoplasm)
   Genes: Paeniclostridium_sordellii_UMC4404__.RAST.CDS.2339 and Paeniclostridium_sordellii_UMC4404__.RAST.CDS.2334

66. 6-methyl-3-oxo-heptanoyl-ACPNADP+ oxidoreductase, EC 1.1.1.100
   6-methyl-3-oxo-heptanoyl-ACP + H+ + NADPH <=> 6-methyl-3-hydroxy-heptanoyl-ACP + NADP+  (cytoplasm)
   Genes: Paeniclostridium_sordellii_UMC4404__.RAST.CDS.1736 or Paeniclostridium_sordellii_UMC4404__.RAST.CDS.1779 or Paeniclostridium_sordellii_UMC4404__.RAST.CDS.2337 or Paeniclostridium_sordellii_UMC4404__.RAST.CDS.1920 or Paeniclostridium_sordellii_UMC4404__.RAST.CDS.673 or Paeniclostridium_sordellii_UMC4404__.RAST.CDS.1852

67. 3-oxoacyl-[acyl-carrier-protein] synthase (n-C6:0), EC 2.3.1.41
   Butyryl-ACP (n-C4:0ACP) + H+ + Malonyl-[acyl-carrier protein] => 3-Oxohexanoyl-[acyl-carrier protein] + acyl carrier protein + CO2  (cytoplasm)
   Genes: Paeniclostridium_sordellii_UMC4404__.RAST.CDS.2339 and Paeniclostridium_sordellii_UMC4404__.RAST.CDS.2334

68. 3-oxoacyl-[acyl-carrier-protein] reductase (n-C6:0), EC 1.1.1.100
   3-Oxohexanoyl-[acyl-carrier protein] + H+ + NADPH <=> (R)-3-Hydroxyhexanoyl-[acyl-carrier protein] + NADP+  (cytoplasm)
   Genes: Paeniclostridium_sordellii_UMC4404__.RAST.CDS.1736 or Paeniclostridium_sordellii_UMC4404__.RAST.CDS.2337 or Paeniclostridium_sordellii_UMC4404__.RAST.CDS.1920 or Paeniclostridium_sordellii_UMC4404__.RAST.CDS.673 or Paeniclostridium_sordellii_UMC4404__.RAST.CDS.1779 or Paeniclostridium_sordellii_UMC4404__.RAST.CDS.1852

69. 6-methyl-heptanoyl-ACPmalonyl-[acyl-carrier-protein] C-acyltransferase (decarboxylating), EC 2.3.1.41
   6-methyl-heptanoyl-ACP + H+ + Malonyl-[acyl-carrier protein] => 8-methyl-3-oxo-nonanoyl-ACP + acyl carrier protein + CO2  (cytoplasm)
   Genes: Paeniclostridium_sordellii_UMC4404__.RAST.CDS.2334 and Paeniclostridium_sordellii_UMC4404__.RAST.CDS.2339

70. 8-methyl-3-oxo-nonanoyl-ACPNADP+ oxidoreductase, EC 1.1.1.100
   8-methyl-3-oxo-nonanoyl-ACP + H+ + NADPH <=> 8-methyl-3-hydroxy-nonanoyl-ACP + NADP+  (cytoplasm)
   Genes: Paeniclostridium_sordellii_UMC4404__.RAST.CDS.1852 or Paeniclostridium_sordellii_UMC4404__.RAST.CDS.2337 or Paeniclostridium_sordellii_UMC4404__.RAST.CDS.1920 or Paeniclostridium_sordellii_UMC4404__.RAST.CDS.673 or Paeniclostridium_sordellii_UMC4404__.RAST.CDS.1779 or Paeniclostridium_sordellii_UMC4404__.RAST.CDS.1736

71. 3-oxoacyl-[acyl-carrier-protein] synthase (n-C8:0), EC 2.3.1.41
   H+ + Hexanoyl-ACP (n-C6:0ACP) + Malonyl-[acyl-carrier protein] => 3-Oxooctanoyl-[acyl-carrier protein] + acyl carrier protein + CO2  (cytoplasm)
   Genes: Paeniclostridium_sordellii_UMC4404__.RAST.CDS.2334 and Paeniclostridium_sordellii_UMC4404__.RAST.CDS.2339

72. 3-oxoacyl-[acyl-carrier-protein] reductase (n-C8:0), EC 1.1.1.100
   3-Oxooctanoyl-[acyl-carrier protein] + H+ + NADPH <=> (R)-3-Hydroxyoctanoyl-[acyl-carrier protein] + NADP+  (cytoplasm)
   Genes: Paeniclostridium_sordellii_UMC4404__.RAST.CDS.1736 or Paeniclostridium_sordellii_UMC4404__.RAST.CDS.1852 or Paeniclostridium_sordellii_UMC4404__.RAST.CDS.1920 or Paeniclostridium_sordellii_UMC4404__.RAST.CDS.2337 or Paeniclostridium_sordellii_UMC4404__.RAST.CDS.673 or Paeniclostridium_sordellii_UMC4404__.RAST.CDS.1779

73. 8-methyl-nonanoyl-ACPmalonyl-[acyl-carrier-protein] C-acyltransferase (decarboxylating), EC 2.3.1.41
   8-methyl-nonanoyl-ACP + H+ + Malonyl-[acyl-carrier protein] => 10-methyl-3-oxo-undecanoyl-ACP + acyl carrier protein + CO2  (cytoplasm)
   Genes: Paeniclostridium_sordellii_UMC4404__.RAST.CDS.2334 and Paeniclostridium_sordellii_UMC4404__.RAST.CDS.2339

74. 10-methyl-3-oxo-undecanoyl-ACPNADP+ oxidoreductase, EC 1.1.1.100
   10-methyl-3-oxo-undecanoyl-ACP + H+ + NADPH <=> 10-methyl-3-hydroxy-undecanoyl-ACP + NADP+  (cytoplasm)
   Genes: Paeniclostridium_sordellii_UMC4404__.RAST.CDS.1736 or Paeniclostridium_sordellii_UMC4404__.RAST.CDS.1852 or Paeniclostridium_sordellii_UMC4404__.RAST.CDS.1779 or Paeniclostridium_sordellii_UMC4404__.RAST.CDS.2337 or Paeniclostridium_sordellii_UMC4404__.RAST.CDS.1920 or Paeniclostridium_sordellii_UMC4404__.RAST.CDS.673

75. 3-hydroxyacyl-CoA ((R)-3-hydroxybutanoyl-CoA), EC 4.2.1.55
   (R)-3-hydroxybutanoyl-CoA(4-) <=> crotonoyl-CoA(4-) + H2O  (cytoplasm)

76. 3-hydroxyacyl-CoA dehydratase (3-hydroxybutanoyl-CoA), EC 4.2.1.17
   (S)-3-hydroxybutanoyl-CoA(4-) <=> crotonoyl-CoA(4-) + H2O  (cytoplasm)

77. 2-Methylprop-2-enoyl-CoA (2-Methylbut-2-enoyl-CoA), EC 4.2.1.17
   2-methylcrotonoyl-CoA(4-) + H2O <=> (2S,3S)-3-hydroxy-2-methylbutanoyl-CoA(4-)  (cytoplasm)

78. 3-hydroxyacyl-CoA dehydrogenase (2-Methylacetoacetyl-CoA), EC 1.1.1.35
   (2S,3S)-3-hydroxy-2-methylbutanoyl-CoA(4-) + NAD+ <=> 2-methylacetoacetyl-CoA(4-) + H+ + NADH  (cytoplasm)

79. 3-hydroxyacyl-CoA dehydrogenase (acetoacetyl-CoA), EC 1.1.1.35
   Acetoacetyl-CoA + H+ + NADH <=> (S)-3-hydroxybutanoyl-CoA(4-) + NAD+  (cytoplasm)

80. beta-ketoacyl-ACP synthase, EC 2.3.1.41
   Acetyl-ACP + H+ + Malonyl-[acyl-carrier protein] => acyl carrier protein + Acetoacetyl-ACP + CO2  (cytoplasm)
   Genes: Paeniclostridium_sordellii_UMC4404__.RAST.CDS.2339 and Paeniclostridium_sordellii_UMC4404__.RAST.CDS.2334

81. 3-oxoacyl-[acyl-carrier-protein] reductase (n-C4:0), EC 1.1.1.100
   Acetoacetyl-ACP + H+ + NADPH <=> (3R)-3-Hydroxyacyl-[acyl-carrier protein] + NADP+  (cytoplasm)
   Genes: Paeniclostridium_sordellii_UMC4404__.RAST.CDS.2337 or Paeniclostridium_sordellii_UMC4404__.RAST.CDS.673 or Paeniclostridium_sordellii_UMC4404__.RAST.CDS.1920 or Paeniclostridium_sordellii_UMC4404__.RAST.CDS.1779 or Paeniclostridium_sordellii_UMC4404__.RAST.CDS.1852 or Paeniclostridium_sordellii_UMC4404__.RAST.CDS.1736